phaeogem Chordaria linearis: arsenate detoxification I
Organism: Chordaria linearis
3 reactions and 5 genes.

1. RXN-22366
   ATP [cytosol] + an arsenite-[ArsD arsenite metallochaperone] complex [cytosol] + 4 H2O [cytosol] => ADP [cytosol] + phosphate [cytosol] + arsenous acid [extracellular] + an [ArsD arsenite metallochaperone] [cytosol] + H+ [cytosol]
   Genes: (C_linearis_contig32_8515_1) or (C_linearis_contig23_5822_1) or (C_linearis_contig8_15583_1)

2. arsenate reductase (glutaredoxin) (RXN-982)
   arsenate + glutathione + a reduced glutaredoxin + 2 H+ => arsenous acid + a [glutaredoxin]-glutathione disulfide + H2O  (cytosol)
   Genes: (C_linearis_contig91_16803_1) or (C_linearis_contig87_16276_1)

3. RXN-21019
   arsenous acid + 3 glutathione => arsenic triglutathione + 3 H2O  (cytosol)